EMBL GEMs Niabella aurantiaca DSM 17617: Starch and sucrose metabolism
Organism: Niabella aurantiaca DSM 17617
3 reactions and 3 genes.
The model file names no subsystems; reactions are grouped by the subsystem or pathway that their identifiers have in BiGG, VMH, KEGG or MetaCyc, so a group may be only a fragment of its pathway.

1. Beta-glucosidase (BGLA), EC 3.2.1.74
   H2O + Cellobiose -> 2 D-Glucose  (cytosol)
   Genes: WP_018626340.1

2. Alpha glucosidase (MALT), EC 3.2.1.20
   H2O + Maltose -> 2 D-Glucose  (cytosol)
   Genes: WP_018626130.1 or WP_018627932.1

3. Maltose phosphorylase (MPL), EC 2.4.1.8
   Maltose + Phosphate -> D-Glucose + Beta D Glucose 1 phosphate  (cytosol)

Genes: WP_018626340.1, WP_018626130.1, WP_018627932.1